Bipolaris sorokiniana Step 82 post secure gene annotations (JorgeAEP/JorgeEspejel_MasterThesis): Glycerophospholipid metabolism
Organism: Bipolaris sorokiniana
47 reactions and 59 genes.

- H2O + 2-Acyl-sn-glycero-3-phosphocholine → Fatty acid + sn-Glycero-3-phosphocholine in the cytosol. 2-acyl-sn-glycero-3-phosphocholine acylhydrolase (EC 3.1.1.5), encoded by COCSADRAFT_26368 or COCSADRAFT_98271. Included by getKEGGModelForOrganism (using HMMs)
- H2O + sn-Glycero-3-phosphocholine + H+ → sn-Glycerol 3-phosphate + Choline in the cytosol. sn-glycero-3-phosphocholine glycerophosphohydrolase (EC 3.1.4.2, 3.1.4.46), encoded by COCSADRAFT_165265 or COCSADRAFT_279042. Included by getKEGGModelForOrganism (using HMMs)
- NAD+ + sn-Glycerol 3-phosphate ⇌ NADH + H+ + Glycerone phosphate in the cytosol. sn-glycerol-3-phosphate:NAD+ 2-oxidoreductase (EC 1.1.1.8, 1.1.1.94), encoded by COCSADRAFT_147630. Included by getKEGGModelForOrganism (using HMMs)
- FAD + sn-Glycerol 3-phosphate ⇌ Glycerone phosphate + FADH2 in the cytosol. sn-glycerol-3-phosphate:(acceptor) 2-oxidoreductase (EC 1.1.5.3), encoded by COCSADRAFT_126343. Included by getKEGGModelForOrganism (using HMMs)
- Acyl-CoA + Glycerone phosphate → CoA + Acylglycerone phosphate in the cytosol. acyl-CoA:glycerone-phosphate O-acyltransferase (EC 2.3.1.42), encoded by COCSADRAFT_155694. Included by getKEGGModelForOrganism (using HMMs)
- NADP+ + 1-Acyl-sn-glycerol 3-phosphate ⇌ NADPH + H+ + Acylglycerone phosphate in the cytosol. rxn06233 (EC 1.1.1.101), encoded by COCSADRAFT_81667 or COCSADRAFT_130325. Included by getKEGGModelForOrganism (using HMMs)
- Acyl-CoA + sn-Glycerol 3-phosphate ⇌ CoA + 1-Acyl-sn-glycerol 3-phosphate in the cytosol. acyl-CoA:sn-glycerol-3-phosphate 1-O-acyltransferase (EC 2.3.1.15), encoded by COCSADRAFT_155694 or COCSADRAFT_80294. Included by getKEGGModelForOrganism (using HMMs)
- CoA + Phosphatidate ⇌ Acyl-CoA + 1-Acyl-sn-glycerol 3-phosphate in the cytosol. acyl-CoA:1-acyl-sn-glycerol-3-phosphate 2-O-acyltransferase (EC 2.3.1.51), encoded by COCSADRAFT_190892 or COCSADRAFT_84029 or COCSADRAFT_34293 or COCSADRAFT_188292 or COCSADRAFT_309890 or COCSADRAFT_182087. Included by getKEGGModelForOrganism (using HMMs)
- Acyl-CoA + 1-Acyl-sn-glycero-3-phosphocholine → CoA + Phosphatidylcholine in the cytosol. acyl-CoA:1-acyl-sn-glycero-3-phosphocholine O-acyltransferase (EC 2.3.1.23), encoded by COCSADRAFT_188292. Included by getKEGGModelForOrganism (using HMMs)
- H2O + Phosphatidylcholine → Fatty acid + 1-Acyl-sn-glycero-3-phosphocholine in the cytosol. phosphatidylcholine 2-acylhydrolase (EC 3.1.1.4), encoded by COCSADRAFT_152501 or COCSADRAFT_309890 or COCSADRAFT_121006. Included by getKEGGModelForOrganism (using HMMs)
- H2O + 1-Acyl-sn-glycero-3-phosphocholine → Fatty acid + sn-Glycero-3-phosphocholine in the cytosol. 1-acyl-sn-glycero-3-phosphocholine acylhydrolase (EC 3.1.1.5), encoded by COCSADRAFT_26368 or COCSADRAFT_98271. Included by getKEGGModelForOrganism (using HMMs)
- S-Adenosyl-L-methionine + Phosphatidyl-N-dimethylethanolamine ⇌ S-Adenosyl-L-homocysteine + Phosphatidylcholine in the cytosol. S-adenosyl-L-methionine:phosphatidyl-N-dimethylethanolamine N-methyltransferase (EC 2.1.1.16, 2.1.1.71), encoded by COCSADRAFT_173738. Included by getKEGGModelForOrganism (using HMMs)
- S-Adenosyl-L-methionine + Phosphatidylethanolamine ⇌ S-Adenosyl-L-homocysteine + Phosphatidyl-N-methylethanolamine in the cytosol. S-adenosyl-L-methionine:phosphatidylethanolamine N-methyltransferase (EC 2.1.1.17), encoded by COCSADRAFT_173738 or COCSADRAFT_106958. Included by getKEGGModelForOrganism (using HMMs)
- S-Adenosyl-L-methionine + Phosphatidyl-N-methylethanolamine ⇌ S-Adenosyl-L-homocysteine + Phosphatidyl-N-dimethylethanolamine in the cytosol. S-adenosyl-L-methionine:phosphatidyl-N-methylethanolamine N-methyltransferase (EC 2.1.1.16, 2.1.1.71), encoded by COCSADRAFT_173738. Included by getKEGGModelForOrganism (using HMMs)
- CDP-choline + 1,2-Diacyl-sn-glycerol ⇌ CMP + Phosphatidylcholine in the cytosol. CDP-choline:1,2-diacyl-sn-glycerol cholinephosphotransferase (EC 2.7.8.2), encoded by COCSADRAFT_35446 or COCSADRAFT_161521. Included by getKEGGModelForOrganism (using HMMs)
- Acyl-CoA + 1-Acyl-sn-glycero-3-phosphoethanolamine → CoA + Phosphatidylethanolamine in the cytosol. acyl-CoA:1-acyl-sn-glycero-3-phosphoethanolamine O-acyltransferase (EC 2.3.1.23), encoded by COCSADRAFT_188292. Included by getKEGGModelForOrganism (using HMMs)
- H2O + Phosphatidylethanolamine ⇌ Ethanolamine + Phosphatidate in the cytosol. phosphatidylethanolamine phosphatidohydrolase (EC 3.1.4.4), encoded by COCSADRAFT_217141 or COCSADRAFT_121368 or COCSADRAFT_40123. Included by getKEGGModelForOrganism (using HMMs)
- ATP + Ethanolamine ⇌ ADP + Ethanolamine phosphate in the cytosol. ATP:ethanolamine O-phosphotransferase (EC 2.7.1.82), encoded by COCSADRAFT_176482 or COCSADRAFT_148119. Included by getKEGGModelForOrganism (using HMMs)
- H2O + Ethanolamine phosphate ⇌ Orthophosphate + Ammonia + Acetaldehyde in the cytosol. ethanolamine-phosphate phosphate-lyase (deaminating; acetaldehyde-forming) (EC 4.2.3.2), encoded by COCSADRAFT_32860 or COCSADRAFT_296419. Included by getKEGGModelForOrganism (using HMMs)
- CTP + Ethanolamine phosphate ⇌ Diphosphate + CDP-ethanolamine in the cytosol. CTP:ethanolamine-phosphate cytidylyltransferase (EC 2.7.7.14), encoded by COCSADRAFT_121554. Included by getKEGGModelForOrganism (using HMMs)
- CDP-ethanolamine + 1,2-Diacyl-sn-glycerol ⇌ CMP + Phosphatidylethanolamine in the cytosol. CDPethanolamine:1,2-diacylglycerol ethanolaminephosphotransferase (EC 2.7.8.1), encoded by COCSADRAFT_35446 or COCSADRAFT_161521. Included by getKEGGModelForOrganism (using HMMs)
- H2O + Phosphatidylethanolamine → Fatty acid + 1-Acyl-sn-glycero-3-phosphoethanolamine in the cytosol. phosphatidylethanolamine 2-acylhydrolase (EC 3.1.1.4), encoded by COCSADRAFT_152501 or COCSADRAFT_309890 or COCSADRAFT_121006. Included by getKEGGModelForOrganism (using HMMs)
- H2O + 1-Acyl-sn-glycero-3-phosphoethanolamine → Fatty acid + sn-Glycero-3-phosphoethanolamine in the cytosol. 1-acyl-sn-glycero-3-phosphoethanolamine aldehydohydrolase (EC 3.1.1.5), encoded by COCSADRAFT_26368 or COCSADRAFT_98271. Included by getKEGGModelForOrganism (using HMMs)
- H2O + sn-Glycero-3-phosphoethanolamine → sn-Glycerol 3-phosphate + Ethanolamine in the cytosol. sn-glycero-3-phosphoethanolamine glycerophosphohydrolase (EC 3.1.4.2, 3.1.4.46), encoded by COCSADRAFT_165265 or COCSADRAFT_279042. Included by getKEGGModelForOrganism (using HMMs)
- sn-Glycerol 3-phosphate + CDP-diacylglycerol ⇌ CMP + Phosphatidylglycerophosphate in the cytosol. CDP-diacylglycerol:sn-glycerol-3-phosphate 3-phosphatidyltransferase (EC 2.7.8.5), encoded by COCSADRAFT_34541. Included by getKEGGModelForOrganism (using HMMs)
- H2O + Phosphatidylglycerophosphate ⇌ Orthophosphate + Phosphatidylglycerol in the cytosol. phosphatidylglycerophosphate phosphohydrolase (EC 3.1.3.27), encoded by COCSADRAFT_116325. Included by getKEGGModelForOrganism (using HMMs)
- H2O + Phosphatidylglycerol → sn-Glycerol 3-phosphate + 1,2-Diacyl-sn-glycerol in the cytosol. phosphatidylglycerol cholinephosphohydrolase (EC 3.1.4.3, 3.1.4.-), encoded by COCSADRAFT_176111. Included by getKEGGModelForOrganism (using HMMs)
- H2O + Phosphatidate ⇌ Orthophosphate + 1,2-Diacyl-sn-glycerol in the cytosol. 1,2-diacyl-sn-glycerol 3-phosphate phosphohydrolase (EC 3.1.3.4), encoded by COCSADRAFT_114850 or COCSADRAFT_179122 or COCSADRAFT_39128 or COCSADRAFT_31629 or COCSADRAFT_280921. Included by getKEGGModelForOrganism (using HMMs)
- S-Adenosyl-L-methionine + 1,2-Diacyl-sn-glycerol → 5'-Methylthioadenosine + Diacylglycerylhomoserine in the cytosol. S-adenosyl-L-methionine:1,2-diacyl-sn-glycerol 3-amino-3-carboxypropyltransferase, encoded by COCSADRAFT_149739. Included by getKEGGModelForOrganism (using HMMs)
- 3 S-Adenosyl-L-methionine + Diacylglycerylhomoserine → 3 S-Adenosyl-L-homocysteine + Diacylglyceryl-N,N,N-trimethylhomoserine in the cytosol. S-adenosylmethionine:diacylglycerylhomoserine N-methyltransferase (diacylglyceryl-N,N,N-trimethylhomoserine-forming), encoded by COCSADRAFT_149739. Included by getKEGGModelForOrganism (using HMMs)
- CTP + 1,2-Diacyl-sn-glycerol ⇌ CDP + Phosphatidate in the cytosol. CTP:1,2-diacyl-sn-glycerol 3-phosphotransferase (EC 2.7.1.174), encoded by COCSADRAFT_178032. Included by getKEGGModelForOrganism (using HMMs)
- CTP + Phosphatidate ⇌ Diphosphate + CDP-diacylglycerol in the cytosol. CTP:phosphatidate cytidyltransferase (EC 2.7.7.41), encoded by COCSADRAFT_342754. Included by getKEGGModelForOrganism (using HMMs)
- L-Serine + CDP-diacylglycerol ⇌ CMP + Phosphatidylserine in the cytosol. CDP-diacylglycerol:L-serine 3-phosphatidyltransferase (EC 2.7.8.8), encoded by COCSADRAFT_78890. Included by getKEGGModelForOrganism (using HMMs)
- Phosphatidylserine ⇌ CO2 + Phosphatidylethanolamine in the cytosol. phsophatidyl-L-serine carboxy-lyase (EC 4.1.1.65), encoded by COCSADRAFT_34799. Included by getKEGGModelForOrganism (using HMMs)
- H2O + Phosphatidylethanolamine → Fatty acid + 2-Acyl-sn-glycero-3-phosphoethanolamine in the cytosol. phosphatidylethanolamine 1-acylhydrolase (EC 3.1.1.32), no gene assigned.
- H2O + 2-Acyl-sn-glycero-3-phosphoethanolamine → Fatty acid + sn-Glycero-3-phosphoethanolamine in the cytosol. L-2-lysophosphatidylethanolamine aldehydohydrolase (EC 3.1.1.5), encoded by COCSADRAFT_26368 or COCSADRAFT_98271. Included by getKEGGModelForOrganism (using HMMs)
- myo-Inositol + CDP-diacylglycerol ⇌ CMP + 1-Phosphatidyl-D-myo-inositol in the cytosol. CDP-diacylglycerol:myo-inositol 3-phosphatidyltransferase (EC 2.7.8.11), encoded by COCSADRAFT_137444. Included by getKEGGModelForOrganism (using HMMs)
- CDP-diacylglycerol + Phosphatidylglycerol ⇌ CMP + Cardiolipin in the cytosol. CDP-diacylglycerol:phosphatidylglycerol 3-phosphatidyltransferase (EC 2.7.8.41), encoded by COCSADRAFT_34516. Included by getKEGGModelForOrganism (using HMMs)
- H2O + Cardiolipin → Fatty acid + Monolysocardiolipin in the cytosol. cardiolipin acylhydrolase (EC 3.1.1.-), encoded by COCSADRAFT_93753. Included by getKEGGModelForOrganism (using HMMs)
- Acyl-CoA + Monolysocardiolipin → CoA + Cardiolipin in the cytosol. R09037 (EC 2.3.1.-), encoded by COCSADRAFT_37607 or COCSADRAFT_84029 or COCSADRAFT_34293. Included by getKEGGModelForOrganism (using HMMs)
- Acyl-CoA + 1-Acylglycerophosphoinositol → CoA + 1-Phosphatidyl-D-myo-inositol in the cytosol. acyl-CoA:1-acyl-sn-glycero-3-phosphoinositol O-acyltransferase (EC 2.3.1.-), encoded by COCSADRAFT_84029 or COCSADRAFT_34293 or COCSADRAFT_188292. Included by getKEGGModelForOrganism (using HMMs)
- Acyl-CoA + 1-Acyl-sn-glycero-3-phosphoserine → CoA + Phosphatidylserine in the cytosol. acyl-CoA:1-acyl-sn-glycero-3-phosphoserine O-acyltransferase (EC 2.3.1.-), encoded by COCSADRAFT_188292. Included by getKEGGModelForOrganism (using HMMs)
- Acyl-CoA + 1-Acyl-sn-glycero-3-phosphoglycerol → CoA + Phosphatidylglycerol in the cytosol. acyl-CoA:1-acyl-sn-glycero-3-phosphoglycerol O-acyltransferase (EC 2.3.1.-), encoded by COCSADRAFT_84029 or COCSADRAFT_34293 or COCSADRAFT_188292. Included by getKEGGModelForOrganism (using HMMs)
- ATP + Choline ⇌ ADP + Choline phosphate in the cytosol. ATP:choline phosphotransferase (EC 2.7.1.32), encoded by COCSADRAFT_176482. Included by getKEGGModelForOrganism (using HMMs)
- CTP + Choline phosphate ⇌ Diphosphate + CDP-choline + H+ in the cytosol. CTP:choline-phosphate cytidylyltransferase (EC 2.7.7.15), encoded by COCSADRAFT_222827. Included by getKEGGModelForOrganism (using HMMs)
- Acetyl-CoA + Choline → CoA + Acetylcholine in the cytosol. acetyl-CoA:choline O-acetyltransferase (EC 2.3.1.6), encoded by COCSADRAFT_38227 or COCSADRAFT_41315. Included by getKEGGModelForOrganism (using HMMs)
- H2O + Acetylcholine → Acetate + Choline in the cytosol. acetylcholine aectylhydrolase (EC 3.1.1.7, 3.1.1.8), encoded by COCSADRAFT_137300 or COCSADRAFT_192686 or COCSADRAFT_308058 or COCSADRAFT_38350 or COCSADRAFT_176180 or COCSADRAFT_176311 or COCSADRAFT_112751 or COCSADRAFT_160639 or COCSADRAFT_37626. Included by getKEGGModelForOrganism (using HMMs)

Genes: COCSADRAFT_32860, COCSADRAFT_296419, COCSADRAFT_147630, COCSADRAFT_126343, COCSADRAFT_155694, COCSADRAFT_80294, COCSADRAFT_176482, COCSADRAFT_38227, COCSADRAFT_41315, COCSADRAFT_137300, COCSADRAFT_192686, COCSADRAFT_308058, COCSADRAFT_38350, COCSADRAFT_176180, COCSADRAFT_176311, COCSADRAFT_112751, COCSADRAFT_160639, COCSADRAFT_37626, COCSADRAFT_165265, COCSADRAFT_279042, COCSADRAFT_152501, COCSADRAFT_309890, COCSADRAFT_121006, COCSADRAFT_188292, COCSADRAFT_173738, COCSADRAFT_35446, COCSADRAFT_161521, COCSADRAFT_148119, COCSADRAFT_342754, COCSADRAFT_78890, COCSADRAFT_34541, COCSADRAFT_137444, COCSADRAFT_222827, COCSADRAFT_176111, COCSADRAFT_116325, COCSADRAFT_34516, COCSADRAFT_121554, COCSADRAFT_217141, COCSADRAFT_121368, COCSADRAFT_40123, COCSADRAFT_34799, COCSADRAFT_106958, COCSADRAFT_114850, COCSADRAFT_179122, COCSADRAFT_39128, COCSADRAFT_31629, COCSADRAFT_280921, COCSADRAFT_190892, COCSADRAFT_84029, COCSADRAFT_34293, COCSADRAFT_182087, COCSADRAFT_26368, COCSADRAFT_98271, COCSADRAFT_81667, COCSADRAFT_130325, COCSADRAFT_37607, COCSADRAFT_93753, COCSADRAFT_149739, COCSADRAFT_178032